One subsystem of Path2Models BMID000000141097, a genome-scale metabolic model of Haloarcula marismortui (strain ATCC 43049 / DSM 3752 / JCM 8966 / VKM B-1809): 2 reactions and 2 genes.
The model assigns no subsystems; reactions are grouped by the KEGG pathway of their KEGG reaction, so a group may be only a fragment of its pathway. Arrows are two-way because the pipeline did not curate directions.

- CoA + 3-oxo-3-phenylpropionyl-CoA ⇌ acetyl-CoA(4-) + benzoyl-CoA in the intracellular. R05506 (EC 2.3.1.-, 2.3.1.16), encoded by RR_RS08130 [rrnAC0929]. KEGG R05506.
- H(+) + NADH(2-) + ethylbenzene + dioxygen ⇌ cis-1,2-dihydro-3-ethylcatechol + NAD(+) in the intracellular. R05440 (EC 1.14.12.-), encoded by RR_RS07145 [rrnAC0717]. KEGG R05440.

Genes: RR_RS08130, RR_RS07145

Subsystem: Ethylbenzene degradation